Organism: Rattus norvegicus (translated from human by orthology)
Evidence: text mining, prediction, high-throughput screens or automatic expansion of pathway diagrams; not curated as such by hand

Text-mined or predicted regulation:
Transcription factors without a cited paper, each regulates transcription of [this gene product]: A0A8I5ZJF5, Hoxb7, Irf9, Nr5a2, Znf24 [ReMap, DoRothEA confidence D]; A0A8I5ZMQ8, A6KC47, Egr1, Ets1, Fos, Foxa1, Hnf4a, Prdm14, Tfap2c [PAZAR, DoRothEA confidence D]; Ep300 [ENCODE-distal]; Esr1 [HOCOMOCO, PAZAR, DoRothEA confidence C]

Target: A6J6X1
Identifier: A6J6X1